A KEGG organism pathway
Organism: Caproiciproducens sp. NJN-50 (Prokaryotes > Bacteria > Clostridia > Caproiciproducens)
Projected from a reference pathway through KEGG orthologs, so not all of it need apply to this organism.
Only part of this genome's gene assignments is listed here.

Reaction sequence 1:
Step 1: D-Fructose 6-phosphate + D-Glyceraldehyde 3-phosphate <=> D-Erythrose 4-phosphate + D-Xylulose 5-phosphate (R01067, EC 2.2.1.1). Catalysed by transketolase: EQM14_06175, EQM14_06180, EQM14_06590, EQM14_06595, EQM14_06700, EQM14_06705, EQM14_11265, EQM14_11270.
Step 2: D-Erythrose 4-phosphate + D-Fructose 6-phosphate <=> Sedoheptulose 7-phosphate + D-Glyceraldehyde 3-phosphate. Sedoheptulose 7-phosphate + D-Glyceraldehyde 3-phosphate <=> D-Erythrose 4-phosphate + D-Fructose 6-phosphate (R08575, EC 2.2.1.2). Catalysed by transaldolase: EQM14_02845.
Step 3: Sedoheptulose 7-phosphate + D-Glyceraldehyde 3-phosphate <=> D-Ribose 5-phosphate + D-Xylulose 5-phosphate (R01641, EC 2.2.1.1). Catalysed by transketolase: EQM14_06175, EQM14_06180, EQM14_06590, EQM14_06595, EQM14_06700, EQM14_06705, EQM14_11265, EQM14_11270.
Step 4: D-Xylulose 5-phosphate <=> D-Ribulose 5-phosphate. D-Ribulose 5-phosphate <=> D-Xylulose 5-phosphate (R01529, EC 5.1.3.1). Catalysed by ribulose-phosphate 3-epimerase: rpe (EQM14_15990).
Step 5: D-Ribulose 5-phosphate <=> D-Ribose 5-phosphate. D-Ribose 5-phosphate <=> D-Ribulose 5-phosphate (R01056, EC 5.3.1.6). Catalysed by ribose 5-phosphate isomerase B: EQM14_02855, rpiB (EQM14_03915), rpiB (EQM14_08495), rpiB (EQM14_11810), rpiB (EQM14_13675).

Reaction sequence 2 (genes listed for only part of it):
Step 1: beta-D-Glucose 6-phosphate => D-Glucono-1,5-lactone 6-phosphate. Reaction R02736 or R10907.
Step 2: D-Glucono-1,5-lactone 6-phosphate => 6-Phospho-D-gluconate. D-Glucono-1,5-lactone 6-phosphate + H2O <=> 6-Phospho-D-gluconate (R02035, EC 3.1.1.31). Catalysed by 6-phosphogluconolactonase: EQM14_05345.
Step 3: 6-Phospho-D-gluconate => D-Ribulose 5-phosphate. Reaction R01528 or R10221.
Step 4: D-Ribulose 5-phosphate <=> D-Xylulose 5-phosphate. Reaction R01529 (rpe), as in step 4 of reaction sequence 1.
Step 5: From the product of step 3: D-Ribulose 5-phosphate <=> D-Ribose 5-phosphate. Reaction R01056 (EQM14_02855, rpiB), as in step 5 of reaction sequence 1.
Step 6: D-Ribose 5-phosphate + D-Xylulose 5-phosphate <=> Sedoheptulose 7-phosphate + D-Glyceraldehyde 3-phosphate. Reaction R01641 (EQM14_06175, EQM14_06180, EQM14_06590, EQM14_06595, EQM14_06700, EQM14_06705, EQM14_11265, EQM14_11270), as in step 3 of reaction sequence 1.
Step 7: Sedoheptulose 7-phosphate + D-Glyceraldehyde 3-phosphate <=> D-Erythrose 4-phosphate + D-Fructose 6-phosphate. Reaction R08575 (EQM14_02845), as in step 2 of reaction sequence 1.
Step 8: D-Erythrose 4-phosphate + D-Xylulose 5-phosphate <=> D-Fructose 6-phosphate + D-Glyceraldehyde 3-phosphate. Reaction R01067 (EQM14_06175, EQM14_06180, EQM14_06590, EQM14_06595, EQM14_06700, EQM14_06705, EQM14_11265, EQM14_11270), as in step 1 of reaction sequence 1.
Step 9: D-Fructose 6-phosphate <=> alpha-D-Glucose 6-phosphate. alpha-D-Glucose 6-phosphate <=> D-Fructose 6-phosphate (R13199, EC 5.3.1.9). Catalysed by glucose-6-phosphate isomerase: EQM14_04640, EQM14_06210.
Step 10: alpha-D-Glucose 6-phosphate <=> beta-D-Glucose 6-phosphate (R02739, EC 5.3.1.9). Catalysed by glucose-6-phosphate isomerase: EQM14_04640, EQM14_06210.

Reaction sequence 3 (genes listed for only part of it):
Step 1: D-Ribulose 5-phosphate + Formaldehyde <=> D-arabino-Hex-3-ulose 6-phosphate. Reaction R05338.
Step 2: D-arabino-Hex-3-ulose 6-phosphate <=> D-Fructose 6-phosphate. Reaction R05339.
Step 3: D-Fructose 6-phosphate => D-Fructose 1,6-bisphosphate. ATP + D-Fructose 6-phosphate <=> ADP + D-Fructose 1,6-bisphosphate (R00756, EC 2.7.1.11). Catalysed by 6-phosphofructokinase 1: pfkA (EQM14_05570); ATP-dependent phosphofructokinase / diphosphate-dependent phosphofructokinase: EQM14_07565, EQM14_14945.
Step 4: D-Fructose 1,6-bisphosphate <=> D-Glyceraldehyde 3-phosphate. D-Fructose 1,6-bisphosphate <=> Glycerone phosphate + D-Glyceraldehyde 3-phosphate (R01068, EC 4.1.2.13). Catalysed by fructose-bisphosphate aldolase, class II: fba (EQM14_00460), EQM14_04680, EQM14_12490, EQM14_14950.

Further reactions:
2-Dehydro-3-deoxy-6-phospho-D-gluconate <=> D-Glyceraldehyde 3-phosphate + Pyruvate (R05605, EC 4.1.2.14). Catalysed by 2-dehydro-3-deoxyphosphogluconate aldolase / (4S)-4-hydroxy-2-oxoglutarate aldolase: EQM14_04710.
D-Ribose 5-phosphate <=> 5-Phospho-alpha-D-ribose 1-diphosphate. ATP + D-Ribose 5-phosphate <=> AMP + 5-Phospho-alpha-D-ribose 1-diphosphate (R01049, EC 2.7.6.1). Catalysed by ribose-phosphate pyrophosphokinase: EQM14_15170.
2-Dehydro-3-deoxy-D-gluconate => 2-Dehydro-3-deoxy-6-phospho-D-gluconate. ATP + 2-Dehydro-3-deoxy-D-gluconate <=> ADP + 2-Dehydro-3-deoxy-6-phospho-D-gluconate (R01541, EC 2.7.1.45). Catalysed by 2-dehydro-3-deoxygluconokinase: EQM14_15070.
D-Fructose 6-phosphate <=> D-Fructose 1,6-bisphosphate. Diphosphate + D-Fructose 6-phosphate <=> Orthophosphate + D-Fructose 1,6-bisphosphate (R00764, EC 2.7.1.90). Catalysed by ATP-dependent phosphofructokinase / diphosphate-dependent phosphofructokinase: EQM14_07565, EQM14_14945.
D-Fructose 1,6-bisphosphate => D-Fructose 6-phosphate. D-Fructose 1,6-bisphosphate + H2O <=> D-Fructose 6-phosphate + Orthophosphate (R00762, EC 3.1.3.11). Catalysed by fructose-1,6-bisphosphatase III: EQM14_09675.
alpha-D-Glucose 6-phosphate <=> beta-D-Fructose 6-phosphate (R02740, EC 5.3.1.9). Catalysed by glucose-6-phosphate isomerase: EQM14_04640, EQM14_06210.
D-Ribose <=> D-Ribose 5-phosphate. ATP + D-Ribose <=> ADP + D-Ribose 5-phosphate (R01051, EC 2.7.1.15). Catalysed by ribokinase: rbsK (EQM14_04550), EQM14_06665, EQM14_09805, EQM14_09855, EQM14_12635, EQM14_13705.
alpha-D-Ribose 1-phosphate <=> D-Ribose 5-phosphate (R01057, EC 5.4.2.2, 5.4.2.7). Catalysed by phosphoglucomutase: EQM14_15855; phosphopentomutase: EQM14_12425.
2-Deoxy-D-ribose 1-phosphate <=> 2-Deoxy-D-ribose 5-phosphate (R02749, EC 5.4.2.7). Catalysed by phosphopentomutase: EQM14_12425.
2-Deoxy-D-ribose 5-phosphate <=> D-Glyceraldehyde 3-phosphate. 2-Deoxy-D-ribose 5-phosphate <=> D-Glyceraldehyde 3-phosphate + Acetaldehyde (R01066, EC 4.1.2.4). Catalysed by deoxyribose-phosphate aldolase: deoC (EQM14_04560).
Deoxyribose <=> 2-Deoxy-D-ribose 5-phosphate. 2-Deoxy-D-ribose 5-phosphate + ADP <=> Deoxyribose + ATP (R02750, EC 2.7.1.15). Catalysed by ribokinase: rbsK, EQM14_06665, EQM14_09805, EQM14_09855, EQM14_12635, EQM14_13705.

This pathway is Pentose phosphate pathway - Caproiciproducens sp. NJN-50.
KEGG pathway capr00030
Class: Metabolism > Carbohydrate metabolism

The pentose phosphate pathway is a process of glucose turnover that produces NADPH as reducing equivalents and pentoses as essential parts of nucleotides. There are two different phases in the pathway. One is irreversible oxidative phase in which glucose-6P is converted to ribulose-5P by oxidative decarboxylation, and NADPH is generated. The other is reversible non-oxidative phase in which phosphorylated sugars are interconverted to generate xylulose-5P, ribulose-5P, and ribose-5P. Phosphoribosyl pyrophosphate (PRPP) formed from ribose-5P is an activated compound used in the biosynthesis of histidine and purine/pyrimidine nucleotides. This pathway map also shows the Entner-Doudoroff pathway where 6-P-gluconate is dehydrated and then cleaved into pyruvate and glyceraldehyde-3P.

Modules complete in this genome:
Glucuronate degradation, glucuronate => pyruvate + glyceraldehyde-3P (M00061)
PRPP biosynthesis, ribose-5P => PRPP (M00005)
Pentose phosphate pathway, non-oxidative phase, fructose-6P => ribose-5P (M00007)
Galacturonate degradation, bacteria, galacturonate => pyruvate + glyceraldehyde-3P (M00631)
